2518605.3 (emmamglass/ProbioticsAndWomensHealth): genome-scale metabolic model of Segatella hominis
File 2518605.3.sbml in the GitHub repository emmamglass/ProbioticsAndWomensHealth.

The model has 984 reactions, 1055 metabolites and 768 genes. Metabolites by compartment: cytosol 1004, extracellular 51.
The model file names no subsystems; reactions are grouped by the subsystem or pathway that their identifiers have in BiGG, VMH, KEGG or MetaCyc, so a group may be only a fragment of its pathway.

Subsystems (reactions, genes):
- Reactions with no subsystem: 90, 134
- Purine metabolism: 71, 73
- Pyrimidine metabolism: 56, 52
- Exchange and demand reactions: 52, 0
- Transport: 44, 0
- Fatty acid biosynthesis: 41, 19
- Cysteine and methionine metabolism: 23, 33
- Arginine and proline metabolism: 23, 21
- Glycolysis / Gluconeogenesis: 22, 32
- Ubiquinone and other terpenoid-quinone biosynthesis: 21, 20
- Phenylalanine, tyrosine and tryptophan biosynthesis: 19, 22
- Galactose metabolism: 18, 24
- Alanine, aspartate and glutamate metabolism: 17, 26
- Pentose and glucuronate interconversions: 17, 18
- Valine, leucine and isoleucine biosynthesis: 17, 10
- Porphyrin and chlorophyll metabolism: 16, 19
- Fructose and mannose metabolism: 15, 28
- Lipopolysaccharide biosynthesis: 15, 19
- Glycine, serine and threonine metabolism: 15, 20
- Glycerophospholipid metabolism: 15, 15
- Pentose phosphate pathway: 14, 17
- Lysine biosynthesis: 14, 16
- One carbon pool by folate: 14, 9
- Folate biosynthesis: 14, 16
- Starch and sucrose metabolism: 13, 25
- Nicotinate and nicotinamide metabolism: 13, 16
- Pantothenate and CoA biosynthesis: 13, 11
- Terpenoid backbone biosynthesis: 12, 11
- Amino sugar and nucleotide sugar metabolism: 11, 17
- Pyruvate metabolism: 11, 15
- Riboflavin metabolism: 10, 13
- Histidine metabolism: 10, 9
- Drug metabolism - other enzymes: 9, 10
- Citrate cycle (TCA cycle): 9, 12
- Valine, leucine and isoleucine degradation: 9, 4
- Methane metabolism: 8, 10
- Glyoxylate and dicarboxylate metabolism: 7, 9
- Selenocompound metabolism: 7, 23
- Vitamin B6 metabolism: 7, 5
- Thiamine metabolism: 7, 15
- Chlorocyclohexane and chlorobenzene degradation: 7, 4
- Peptidoglycan biosynthesis: 6, 11
- Streptomycin biosynthesis: 6, 9
- Phenylalanine metabolism: 6, 9
- Glucosinolate biosynthesis: 6, 1
- Propanoate metabolism: 5, 5
- Carotenoid biosynthesis: 5, 1
- Fatty Acid Degradation: 5, 3
- Glutathione metabolism: 4, 5
- Primary bile acid biosynthesis: 4, 1
- Glycerolipid metabolism: 4, 8
- Toluene degradation: 4, 3
- Sulfur metabolism: 4, 3
- Sphingolipid metabolism: 4, 18
- Nitrogen metabolism: 4, 9
- D-Glutamine and D-glutamate metabolism: 3, 3
- beta-Alanine metabolism: 3, 3
- fatty acid beta-oxidation II (peroxisome): 3, 2
- Drug metabolism - cytochrome P450: 3, 1
- Benzoate degradation: 3, 2
- Biotin metabolism: 3, 2
- D-Alanine metabolism: 3, 4
- Monoterpenoid biosynthesis: 3, 1
- superpathway of phospholipid biosynthesis I (bacteria): 3, 0
- Caprolactam degradation: 2, 3
- Cyanoamino acid metabolism: 2, 7
- Phenylpropanoid biosynthesis: 2, 8
- Arachidonic acid metabolism: 2, 2
- Butirosin and neomycin biosynthesis: 2, 5
- Taurine and hypotaurine metabolism: 2, 2
- Carbon fixation in photosynthetic organisms: 2, 2
- Phosphonate and phosphinate metabolism: 2, 2
- Inositol phosphate metabolism: 2, 2
- Aminobenzoate degradation: 2, 2
- Chloroalkane and chloroalkene degradation: 2, 3
- Naphthalene degradation: 2, 1
- Tyrosine metabolism: 2, 2
- Styrene degradation: 2, 2
- Xylene degradation: 2, 1
- dTDP-3-acetamido-alpha-D-fucose biosynthesis: 2, 2
- molybdenum cofactor biosynthesis: 2, 3
- Fluorobenzoate degradation: 2, 2
- Aminoacyl-tRNA biosynthesis: 2, 1
- Biosynthesis of unsaturated fatty acids: 1, 3
- Ascorbate and aldarate metabolism: 1, 2
- Fatty acid elongation: 1, 1
- N-Glycan biosynthesis: 1, 4
- Glycosphingolipid biosynthesis - ganglio series: 1, 4
- lactose degradation II: 1, 11
- enterobacterial common antigen biosynthesis: 1, 3
- cyanate degradation: 1, 2
- superpathway of (Kdo)2-lipid A biosynthesis: 1, 2
- beta-alanine biosynthesis II: 1, 2
- Metabolism of xenobiotics by cytochrome P450: 1, 1
- Retinol metabolism: 1, 1
- superpathway of seleno-compound metabolism: 1, 2
- Ether lipid metabolism: 1, 1
- Rapoport-Luebering glycolytic shunt: 1, 1
- Biosynthesis of type II polyketide products: 1, 1
- Tryptophan metabolism: 1, 1
- Kdo transfer to lipid IVA III (Chlamydia): 1, 2
- Limonene and pinene degradation: 1, 1
- Lipoic acid metabolism: 1, 1
- Biosynthesis of ansamycins: 1, 1
- L-lysine biosynthesis I: 1, 0
- iron reduction and absorption: 1, 0
- L-methionine biosynthesis IV (archaea): 1, 0
- nitrogen fixation I (ferredoxin): 1, 0
- 1,3-propanediol biosynthesis (engineered): 1, 0

Biomass reaction Biomass Reaction: 0.4 Protein biosynthesis + 0.15 RNA transcription + 0.05 DNA replication + 0.05 Lipid + 0.2 Cofactor Pool + 20 H2O + 20 ATP => Biomass + 20 ADP + 20 Phosphate